EMBL GEMs Allokutzneria albata DSM 44149: Glycerolipid metabolism
Organism: Allokutzneria albata DSM 44149
3 reactions and 5 genes.
The model file names no subsystems; reactions are grouped by the subsystem or pathway that their identifiers have in BiGG, VMH, KEGG or MetaCyc, so a group may be only a fragment of its pathway.

1. Alcohol dehydrogenase  glycerol  NADP (ALCD19y), EC 1.1.1.72
   D-Glyceraldehyde + H+ + Nicotinamide adenine dinucleotide phosphate - reduced => Glycerol + Nicotinamide adenine dinucleotide phosphate  (cytosol)
   Genes: WP_030427933.1 or WP_030432981.1

2. Dihydroxyacetone kinase (DHAK), EC 2.7.1.29
   ATP + Dihydroxyacetone => ADP + Dihydroxyacetone phosphate + H+  (cytosol)
   Genes: WP_081900450.1

3. D-Glyceraldehyde dehydrogenase (GLYALDDr), EC 1.2.1.3
   D-Glyceraldehyde + H2O + Nicotinamide adenine dinucleotide => (R)-Glycerate + 2 H+ + Nicotinamide adenine dinucleotide - reduced  (cytosol)
   Genes: WP_030426915.1 or WP_030433485.1